Ergothioneine biosynthesis in Nonomuraea soli

Class: Amino-acid biosynthesis. Proteins placed by automatic annotation (unreviewed entries).

Member: glutamate--cysteine ligase (EC 6.3.2.2). Genes: egtA (HNR30_007060, A0A7W0HU13)
  L-cysteine + L-glutamate + ATP = gamma-L-glutamyl-L-cysteine + ADP + phosphate + H(+) [RHEA:13285]
